Pathway: Pentose and glucuronate interconversions - Methanobrevibacter millerae
KEGG pathway mmil00040
Organism: Methanobrevibacter millerae (Prokaryotes > Archaea > Methanobacteriota > Methanobrevibacter)
Projected from a reference pathway through KEGG orthologs, so not all of it need apply to this organism.
Class: Metabolism > Carbohydrate metabolism

[Reactions]
  UDP-glucose <=> UDP-glucuronate. UDP-glucose + H2O + 2 NAD+ <=> UDP-glucuronate + 2 NADH + 2 H+ (R00286, EC 1.1.1.22). Catalysed by UDPglucose 6-dehydrogenase: sm9_1951, sm9_1955.
  D-Glucose 1-phosphate => UDP-glucose. UTP + D-Glucose 1-phosphate <=> Diphosphate + UDP-glucose (R00289, EC 2.7.7.9). Catalysed by UTP--glucose-1-phosphate uridylyltransferase: galU (sm9_1421).
  D-Ribitol 5-phosphate <=> D-Ribulose 5-phosphate. D-Ribitol 5-phosphate + NADP+ <=> D-Ribulose 5-phosphate + NADPH + H+ (R01525, EC 1.1.1.405). Catalysed by ribitol-5-phosphate 2-dehydrogenase (NADP+): sm9_0634.
  D-Ribulose 1-phosphate <=> Glycerone phosphate + Glycolaldehyde (R12696, EC 4.1.2.17). Catalysed by L-fuculose-phosphate aldolase: fucA (sm9_2317).
  D-Ribitol 5-phosphate <=> CDP-ribitol. CTP + D-Ribitol 5-phosphate <=> Diphosphate + CDP-ribitol (R02921, EC 2.7.7.40). Catalysed by D-ribitol-5-phosphate cytidylyltransferase: ispD (sm9_0633).
